One subsystem of EMBL GEMs Tepidimonas taiwanensis VT154 175, a genome-scale metabolic model of Tepidimonas taiwanensis VT154 175: 12 reactions and 13 genes.
The model file names no subsystems; reactions are grouped by the subsystem or pathway that their identifiers have in BiGG, VMH, KEGG or MetaCyc, so a group may be only a fragment of its pathway.

reaction | equation | compartment | EC | gene rule | PMID
Alanyl aminopeptidase (cys-gly) | Cys-Gly + H2O → L-Cysteine + Glycine | cytosol | 3.4.13.18 | WP_043701269.1 or WP_043701828.1 or WP_043703454.1 | -
Cysteine synthase  Thiosulfate | O-Acetyl-L-serine + Reduced thioredoxin + Thiosulfate ⇌ Acetate + L-Cysteine + H+ + Sulfite + Oxidized thioredoxin | cytosol | 2.5.1.47, 2.5.1.49, 4.2.99.8 | - | -
Cysteine Desulfhydrase | L-Cysteine + H2O → Hydrogen sulfide + Ammonium + Pyruvate | cytosol | 4.4.1.8 | WP_052231636.1 | -
Cysteine synthase | O-Acetyl-L-serine + Hydrogen sulfide → Acetate + L-Cysteine + H+ | cytosol | 2.5.1.65 | WP_052231362.1 | -
Cysteine desulfurase | L-Cysteine → L-Alanine + Sulfur | cytosol | - | WP_043703454.1 | -
Sulfate adenyltransferase | ATP + GTP + H2O + Sulfate → Adenosine 5'-phosphosulfate + GDP + Phosphate + Diphosphate | cytosol | 2.7.7.4 | WP_043700939.1 or (WP_043700773.1 and WP_043700775.1) | -
Adenylyl-sulfate kinase | Adenosine 5'-phosphosulfate + ATP → ADP + H+ + 3'-Phosphoadenylyl sulfate | cytosol | 2.7.1.25 | WP_043700773.1 and WP_043700775.1 | -
Phosphoadenylyl-sulfate reductase (thioredoxin) | 3'-Phosphoadenylyl sulfate + Reduced thioredoxin → 2 H+ + Adenosine 3',5'-bisphosphate + Sulfite + Oxidized thioredoxin | cytosol | 1.8.4.8 | WP_043703295.1 | -
3',5'-bisphosphate nucleotidase | H2O + Adenosine 3',5'-bisphosphate → AMP + Phosphate | cytosol | 3.1.3.7 | WP_082007512.1 | -
Phosphoadenylyl-sulfate reductase (glutaredoxin) | Glutaredoxin (reduced) + 3'-Phosphoadenylyl sulfate → Glutaredoxin (oxidized) + 2 H+ + Adenosine 3',5'-bisphosphate + Sulfite | cytosol | 1.8.4.8 | WP_043700547.1 | -
Serine O-acetyltransferase | Acetyl-CoA + L-Serine ⇌ O-Acetyl-L-serine + CoA | cytosol | 2.3.1.30 | WP_043700594.1 | -
O-acetyl-L-serine sulfhydrylase | O-Acetyl-L-serine + Thiosulfate → Acetate + S-Sulfo-L-cysteine | cytosol | 2.5.1.47 | WP_052231320.1 or WP_052231362.1 | -

Genes: WP_043700773.1, WP_043700775.1, WP_043701269.1, WP_043701828.1, WP_043703454.1, WP_082007512.1, WP_052231636.1, WP_052231362.1, WP_043703295.1, WP_043700547.1, WP_043700939.1, WP_043700594.1, WP_052231320.1

Subsystem: Cysteine Metabolism